Organism: Triticum turgidum
Source: MapMan bin assignment (PLAZA 5.0)

Genes assigned to this bin (2):
- TRITD1Av1G134390
- TRITD1Bv1G128260

MapMan bin: Cell wall organisation > hemicellulose > xylan > biosynthesis > glucuronosyltransferase activities > glucuronoxylan glucuronosyltransferase (IRX7)
Identifier: 21.2.2.1.2.2
Parent bin: Cell wall organisation > hemicellulose > xylan > biosynthesis > glucuronosyltransferase activities
